Cysteine biosynthesis in Dissulfurimicrobium hydrothermale Sh68

Genome GCF_022026155.1 (Other_Bacteria); 3 of 8 orthologous groups present.

- MET3, Sulfate adenylyltransferase small subunit (COG2046; EC 2.7.7.4): LGS26_RS04225 (WP_237889492.1, 418 aa)
  sulfate + ATP + H(+) = adenosine 5'-phosphosulfate + diphosphate
- CysC, Adenylylsulfate kinase (COG0529; EC 2.7.1.25): LGS26_RS00790 (WP_237888789.1, 179 aa)
  adenosine 5'-phosphosulfate + ATP = 3'-phosphoadenylyl sulfate + ADP + H(+)
- CysK, Cysteine synthase (COG0031; EC 2.5.1.47): LGS26_RS07295 (WP_237888228.1, 787 aa)
  O-acetyl-L-serine + hydrogen sulfide = L-cysteine + acetate
Not found in this genome: CysN (COG2895), CysH (COG0175), CysJ (COG0369), CysI (COG0155), CysE (COG1045)
